Pathway: Terpenoid backbone biosynthesis - Parapusillimonas sp. JC17
KEGG pathway pajc00900
Organism: Parapusillimonas sp. JC17 (Prokaryotes > Bacteria > Betaproteobacteria > Parapusillimonas)
Derived from the reference map by orthology, which does not show that the pathway is active here.
Only part of this genome's gene assignments is listed here.
Class: Metabolism > Metabolism of terpenoids and polyketides

[Reactions]
* 2-C-Methyl-D-erythritol 2,4-cyclodiphosphate => 1-Hydroxy-2-methyl-2-butenyl 4-diphosphate. 2-C-Methyl-D-erythritol 2,4-cyclodiphosphate + 2 Reduced ferredoxin <=> 1-Hydroxy-2-methyl-2-butenyl 4-diphosphate + H2O + 2 Oxidized ferredoxin (R08689, EC 1.17.7.1). Catalysed by (E)-4-hydroxy-3-methylbut-2-enyl-diphosphate synthase: ispG (ACSBPU_12245).
* 2-C-Methyl-D-erythritol 2,4-cyclodiphosphate => 1-Hydroxy-2-methyl-2-butenyl 4-diphosphate. 1-Hydroxy-2-methyl-2-butenyl 4-diphosphate + H2O + Oxidized flavodoxin <=> 2-C-Methyl-D-erythritol 2,4-cyclodiphosphate + Reduced flavodoxin (R10859, EC 1.17.7.3). Catalysed by (E)-4-hydroxy-3-methylbut-2-enyl-diphosphate synthase: ispG.
